A KEGG organism pathway
Organism: Neisseria perflava (Prokaryotes > Bacteria > Betaproteobacteria > Neisseria)
Genes are placed on KEGG's reference pathway by orthology. The organism may not use every step.

Reactions
  di-trans,poly-cis-Undecaprenyl diphosphate => di-trans,poly-cis-Undecaprenyl phosphate. di-trans,poly-cis-Undecaprenyl diphosphate + H2O <=> di-trans,poly-cis-Undecaprenyl phosphate + Orthophosphate (R05627, EC 3.6.1.27). Catalysed by undecaprenyl-diphosphatase: LPB400_03790.
  UDP-N-acetyl-alpha-D-glucosamine => UDP-2-acetamido-4-dehydro-2,6-dideoxyglucose. UDP-N-acetyl-alpha-D-glucosamine <=> UDP-2-acetamido-4-dehydro-2,6-dideoxyglucose + H2O (R10266, EC 4.2.1.135). Catalysed by UDP-N-acetylglucosamine 4,6-dehydratase: LPB400_10730.

The pathway described above: Teichoic acid biosynthesis - Neisseria perflava
KEGG pathway npf00552
Class: Metabolism > Glycan biosynthesis and metabolism
